Aromatic amino acid biosynthesis in Fluviibacter phosphoraccumulans ICHIAU1

Genome GCF_009938305.1 (Betaproteobacteria); 17 of 23 orthologous groups present.

- AroG1, 3-deoxy-D-arabino-heptulosonate 7-phosphate (DAHP) synthase (COG0722; EC 2.5.1.54): ICHIAU1_RS00520 (WP_162049209.1, 363 aa), ICHIAU1_RS09045 (WP_162049801.1, 360 aa)
  D-erythrose 4-phosphate + phosphoenolpyruvate + H2O = 7-phospho-2-dehydro-3-deoxy-D-arabino-heptonate + phosphate
- AroB, 3-dehydroquinate synthetase (COG0337; EC 4.2.3.4): ICHIAU1_RS02180 (WP_162048915.1, 384 aa)
  7-phospho-2-dehydro-3-deoxy-D-arabino-heptonate = 3-dehydroquinate + phosphate
- AroQ, 3-dehydroquinate dehydratase (COG0757; EC 4.2.1.10): ICHIAU1_RS03300 (WP_162048716.1, 165 aa)
  3-dehydroquinate = 3-dehydroshikimate + H2O
- AroE, Shikimate 5-dehydrogenase (COG0169; EC 1.1.1.25): ICHIAU1_RS03675 (WP_162051012.1, 287 aa)
  shikimate + NADP(+) = 3-dehydroshikimate + NADPH + H(+)
- AroK, Shikimate kinase (COG0703; EC 2.7.1.71): ICHIAU1_RS02185 (WP_162048914.1, 176 aa)
  shikimate + ATP = 3-phosphoshikimate + ADP + H(+)
- AroA, 5-enolpyruvylshikimate-3-phosphate synthase (COG0128; EC 2.5.1.19): ICHIAU1_RS11510 (WP_162050881.1, 649 aa)
  3-phosphoshikimate + phosphoenolpyruvate = 5-O-(1-carboxyvinyl)-3-phosphoshikimate + phosphate
- AroC, Chorismate synthase (COG0082; EC 4.2.3.5): ICHIAU1_RS08050 (WP_162071285.1, 368 aa)
  5-O-(1-carboxyvinyl)-3-phosphoshikimate = chorismate + phosphate
- PheA, Chorismate mutase (COG1605; EC 5.4.99.5): ICHIAU1_RS11525 (WP_162049371.1, 369 aa)
  chorismate = prephenate
- PheA2, Prephenate dehydratase (COG0077; EC 4.2.1.51): ICHIAU1_RS11525 (WP_162049371.1, 369 aa)
  prephenate + H(+) = 3-phenylpyruvate + CO2 + H2O
- TyrA, Prephenate dehydrogenase (COG0287; EC 1.3.1.12): ICHIAU1_RS11515 (WP_162049373.1, 286 aa)
  prephenate + NAD(+) = 3-(4-hydroxyphenyl)pyruvate + CO2 + NADH
- TrpE, Anthranilate/para-aminobenzoate synthases component I (COG0147): ICHIAU1_RS00645 (WP_162049185.1, 620 aa), ICHIAU1_RS01025 (WP_162049118.1, 518 aa)
- PabA, Anthranilate/para-aminobenzoate synthase component II (glutamine amidotransferase) (COG0512): ICHIAU1_RS01000 (WP_162049123.1, 190 aa)
- TrpD, Anthranilate phosphoribosyltransferase glycosyltransferase domain (COG0547; EC 2.4.2.18): ICHIAU1_RS00235 (WP_162049261.1, 307 aa), ICHIAU1_RS00995 (WP_162049124.1, 345 aa)
  N-(5-phospho-beta-D-ribosyl)anthranilate + diphosphate = 5-phospho-alpha-D-ribose 1-diphosphate + anthranilate
- TrpF, Phosphoribosylanthranilate isomerase (COG0135; EC 5.3.1.24): ICHIAU1_RS08095 (WP_162049962.1, 208 aa)
  N-(5-phospho-beta-D-ribosyl)anthranilate = 1-(2-carboxyphenylamino)-1-deoxy-D-ribulose 5-phosphate
- TrpC, Indole-3-glycerol phosphate synthase (COG0134; EC 4.1.1.48): ICHIAU1_RS00990 (WP_162049125.1, 272 aa)
  1-(2-carboxyphenylamino)-1-deoxy-D-ribulose 5-phosphate + H(+) = (1S,2R)-1-C-(indol-3-yl)glycerol 3-phosphate + CO2 + H2O
- TrpA, Tryptophan synthase alpha chain (COG0159; EC 4.2.1.20): ICHIAU1_RS08105 (WP_162071293.1, 270 aa)
  (1S,2R)-1-C-(indol-3-yl)glycerol 3-phosphate + L-serine = D-glyceraldehyde 3-phosphate + L-tryptophan + H2O
- TrpB, Tryptophan synthase beta chain (COG0133; EC 4.2.1.20): ICHIAU1_RS08100 (WP_162071292.1, 424 aa)
  (1S,2R)-1-C-(indol-3-yl)glycerol 3-phosphate + L-serine = D-glyceraldehyde 3-phosphate + L-tryptophan + H2O
Not found in this genome: AroGA (COG2876), AroG2 (COG3200), AroD (COG0710), AroK2 (COG1685), AroH (COG4401), TrpB2 (COG1350)
